Organism: Heterocephalus glaber
Source: Rat Genome Database Pathway Ontology annotations
Evidence codes: ISO sequence orthology

Genes annotated directly (9):
- Chat (choline O-acetyltransferase): ISO PMID:23677775
- Ache (acetylcholinesterase (Yt blood group)): ISO PMID:17786266
- Rgs4 (regulator of G protein signaling 4): ISO PMID:22685433
- Grk5 (G protein-coupled receptor kinase 5): ISO PMID:19478075
- Rgs2 (regulator of G protein signaling 2): ISO PMID:22685433
- Slc5a7 (solute carrier family 5 member 7): ISO PMID:23677775
- Slc18a3 (solute carrier family 18 member A3): ISO PMID:23677775
- Rgs6 (regulator of G protein signaling 6): ISO PMID:22685433
- Grk2 (G protein-coupled receptor kinase 2): ISO PMID:23759942

Further genes annotated to more specific terms (10):
Gnai1, Chrm2, Chrm5, Chrm3, Gnai2, Gnaq, Chrm1, Gna11, Gna14, Chrm4

Pathway: acetylcholine signaling pathway via muscarinic acetylcholine receptor
Acetylcholine signaling via the metabotropic muscarinic receptors exerts important roles in the central and peripheral nervous system, the autonomic nervous system and also in non-neuronal cells. The five G protein-coupled receptors can be classified according to the G proteins they engage. Receptors M1, M3 and M5 predominantly couple to Galphaq whereas receptors M2 and M4 predominantly couple to Galphai-mediated pathways. The signaling effects can be either excitatory or inhibitory.
Identifier: PW:0000843
Parent terms: is a acetylcholine signaling pathway
Child terms with annotated genes: acetylcholine signaling pathway via muscarinic acetylcholine receptors engaging G alphaq protein family (6); acetylcholine signaling pathway via muscarinic acetylcholine receptors engaging G alphai protein family (4)
